UMP biosynthesis via salvage pathway in Erwinia piriflorinigrans CFBP 5888

Class: Pyrimidine metabolism. Proteins placed by automatic annotation (unreviewed entries).

Sub-pathway: UMP from uridine
Step 1 of 1: uridine/cytidine kinase (EC 2.7.1.48). Genes: udk (EPIR_2344, V5Z8Z2)
  uridine + ATP = UMP + ADP + H(+) [RHEA:16825]
  cytidine + ATP = CMP + ADP + H(+) [RHEA:24674]

Sub-pathway: uracil from uridine (phosphorylase route)
Step 1 of 1: uridine phosphorylase (EC 2.4.2.3); pyrimidine-nucleoside phosphorylase (EC 2.4.2.2). Genes: udp (EPIR_0253, V5Z3T5)
  uridine + phosphate = alpha-D-ribose 1-phosphate + uracil [RHEA:24388]

Sub-pathway: UMP from uracil
Step 1 of 1: uracil phosphoribosyltransferase (EC 2.4.2.9). Genes: upp (EPIR_2632, V5Z9V2)
  UMP + diphosphate = 5-phospho-alpha-D-ribose 1-diphosphate + uracil [RHEA:13017]
